Protein biosynthesis > organelle machinery > plastidial ribosome > large ribosomal subunit proteome > component psRPL24
Elaeis guineensis, MapMan bin assignment (PLAZA 5.0)

Identifier: 17.7.2.1.22
Parent bin: Protein biosynthesis > organelle machinery > plastidial ribosome > large ribosomal subunit proteome

Genes assigned to this bin (1):
- p5.00_sc00009_p0161
